# Carbohydrate metabolism > sucrose metabolism > biosynthesis > cytosolic phosphoglucose isomerase

Organism: Phyllostachys edulis
Source: MapMan bin assignment (PLAZA 5.0)

Genes assigned to this bin (2):
- PH02Gene13448
- PH02Gene23381

Identifier: 3.1.2.4
Parent bin: Carbohydrate metabolism > sucrose metabolism > biosynthesis
